MapMan bin: Protein homeostasis > ubiquitin-proteasome system > ubiquitin-fold protein deconjugation > ubiquitin deconjugation > UBP deubiquitinase activities > deubiquitinase (UBP6-7)
Species: Actinidia chinensis
Database: MapMan bin assignment (PLAZA 5.0)
Identifier: 19.2.3.1.1.4
Parent bin: Protein homeostasis > ubiquitin-proteasome system > ubiquitin-fold protein deconjugation > ubiquitin deconjugation > UBP deubiquitinase activities

Genes assigned to this bin (2):
- Actinidia39122
- Actinidia09020
